Organism: Fundulus heteroclitus. Proteins placed by automatic annotation (unreviewed entries).

Member: sphingomyelin phosphodiesterase (EC 3.1.4.12). Genes: ENSFHEG00000021162.1 (A0A3Q2QZQ5)
  a sphingomyelin + H2O = phosphocholine + an N-acylsphing-4-enine + H(+) [RHEA:19253]
  an N-(acyl)-sphingosylphosphocholine + H2O = an N-acyl-sphingoid base + phosphocholine + H(+) [RHEA:45300]
  1-O-octadecyl-sn-glycero-3-phosphocholine + H2O = 1-O-octadecyl-sn-glycerol + phosphocholine + H(+) [RHEA:39923]
  a sphingosylphosphocholine + H2O = a sphingoid base + phosphocholine + H(+) [RHEA:45296]
  1-hexadecanoyl-sn-glycero-3-phosphocholine + H2O = 1-hexadecanoyl-sn-glycerol + phosphocholine + H(+) [RHEA:41119]
  N-(hexadecanoyl)-sphing-4-enine-1-phosphocholine + H2O = N-hexadecanoylsphing-4-enine + phosphocholine + H(+) [RHEA:45644]
  N-(tetracosanoyl)-sphing-4-enine-1-phosphocholine + H2O = N-tetracosanoyl-sphing-4-enine + phosphocholine + H(+) [RHEA:45324]
  N-(15Z-tetracosenoyl)sphing-4-enine-1-phosphocholine + H2O = N-(15Z-tetracosenoyl)-sphing-4-enine + phosphocholine + H(+) [RHEA:45320]
Member: sphingomyelin phosphodiesterase (EC 3.1.4.12). Genes: ENSFHEG00000015589.1 (A0A3Q2QTJ9)
  a sphingomyelin + H2O = phosphocholine + an N-acylsphing-4-enine + H(+) [RHEA:19253]
  N-(hexadecanoyl)-sphing-4-enine-1-phosphocholine + H2O = N-hexadecanoylsphing-4-enine + phosphocholine + H(+) [RHEA:45644]
Member: ceramidase (EC 3.5.1.23). Genes: ENSFHEG00000021443.1 (A0A3Q2PZH8), ENSFHEG00000021681.1 (A0A3Q2Q0Q8), ENSFHEG00000021889.1 (A0A3Q2Q232)
  an N-acylsphing-4-enine + H2O = sphing-4-enine + a fatty acid [RHEA:20856]
  N-(9Z-octadecenoyl)-sphing-4-enine + H2O = sphing-4-enine + (9Z)-octadecenoate [RHEA:41299]
  an N-acylsphinganine + H2O = sphinganine + a fatty acid [RHEA:33551]
Member. Genes: ENSFHEG00000000073.1 (A0A3Q2NQZ6), ENSFHEG00000003287.1 (A0A3Q2NTF8), ENSFHEG00000004377.1 (A0A3Q2NVT4), ENSFHEG00000012617.1 (A0A3Q2PED1), ENSFHEG00000012539.1 (A0A3Q2PF15), ENSFHEG00000018261.1 (A0A3Q2PTZ2), ENSFHEG00000021996.1 (A0A3Q2Q1D6), ENSFHEG00000006377.1 (A0A3Q2QBW2), ENSFHEG00000019171.1 (A0A3Q2UM55)
  sphinganine + octadecanoyl-CoA = N-(octadecanoyl)-sphinganine + CoA + H(+) [RHEA:36547]
Member. Genes: ENSFHEG00000006140.1 (A0A3Q2NZV2)
  UDP-alpha-D-xylose + an N-acylsphing-4-enine = a beta-D-xylosyl-(1<->1')-N-acylsphing-4-enine + UDP + H(+) [RHEA:70243]
  N-(9Z-octadecenoyl)-sphing-4-enine + UDP-alpha-D-xylose = beta-D-xylosyl-(1<->1')-N-(9Z-octadecenoyl)-sphing-4-enine + UDP + H(+) [RHEA:70247]
Member. Genes: ENSFHEG00000006140.1 (A0A3Q2QCA5)
  N-(9Z-octadecenoyl)-sphing-4-enine + UDP-alpha-D-xylose = beta-D-xylosyl-(1<->1')-N-(9Z-octadecenoyl)-sphing-4-enine + UDP + H(+) [RHEA:70247]
  UDP-alpha-D-xylose + an N-acylsphing-4-enine = a beta-D-xylosyl-(1<->1')-N-acylsphing-4-enine + UDP + H(+) [RHEA:70243]
Other members. Genes: ENSFHEG00000014454.1 (A0A3Q2PIJ8), ENSFHEG00000016519.1 (A0A3Q2PNN3)

Pathway: sphingolipid metabolism (lipid metabolism) in Fundulus heteroclitus.
